Organism: Triticum dicoccoides
Source: MapMan bin assignment (PLAZA 5.0)

Genes assigned to this bin (2):
- LOC119269103 (malate dehydrogenase, cytoplasmic-like)
- LOC119332873 (malate dehydrogenase, cytoplasmic)

MapMan bin: Lipid metabolism > fatty acid biosynthesis > citrate shuttle > cytosolic NAD-dependent malate dehydrogenase
Identifier: 5.1.1.3
Parent bin: Lipid metabolism > fatty acid biosynthesis > citrate shuttle
